Pyridoxine 5'-phosphate biosynthesis in Legionella worsleiensis

Class: Cofactor biosynthesis. Proteins placed by automatic annotation (unreviewed entries).

Sub-pathway: pyridoxine 5'-phosphate from D-erythrose 4-phosphate
Step 3 of 5: phosphoserine transaminase (EC 2.6.1.52). Genes: serC (Lwor_2166, A0A0W1A6G8)
  4-(phosphooxy)-L-threonine + 2-oxoglutarate = (R)-3-hydroxy-2-oxo-4-phosphooxybutanoate + L-glutamate [RHEA:16573]
  O-phospho-L-serine + 2-oxoglutarate = 3-phosphooxypyruvate + L-glutamate [RHEA:14329]
Step 4 of 5: 4-hydroxythreonine-4-phosphate dehydrogenase (EC 1.1.1.262). Genes: pdxA (Lwor_0514, A0A0W1AJL0)
  4-(phosphooxy)-L-threonine + NAD(+) = 3-amino-2-oxopropyl phosphate + CO2 + NADH [RHEA:32275]
Step 5 of 5: pyridoxine 5'-phosphate synthase (EC 2.6.99.2). Genes: pdxJ (Lwor_1734, A0A0W1A909)
  3-amino-2-oxopropyl phosphate + 1-deoxy-D-xylulose 5-phosphate = pyridoxine 5'-phosphate + phosphate + 2 H2O + H(+) [RHEA:15265]
